Tyrosine metabolism - Vicugna pacos (alpaca)
KEGG pathway vpc00350
Organism: Vicugna pacos (alpaca) (Eukaryotes > Animals > Mammals > Artiodactyla)
Derived from the reference map by orthology, which does not show that the pathway is active here.
Class: Metabolism > Amino acid metabolism

[Tyrosine degradation, tyrosine => homogentisate (module M00044, complete in this genome)]
1) L-Tyrosine => 3-(4-Hydroxyphenyl)pyruvate. L-Tyrosine + 2-Oxoglutarate <=> 3-(4-Hydroxyphenyl)pyruvate + L-Glutamate (R00734, EC 2.6.1.1, 2.6.1.5). Catalysed by tyrosine aminotransferase: TAT (102541428); aspartate aminotransferase, cytoplasmic: GOT1L1 (102524851), GOT1 (102537322); aspartate aminotransferase, mitochondrial: GOT2 (102541917). Alternatively: L-Tyrosine + H2O + Oxygen <=> 3-(4-Hydroxyphenyl)pyruvate + Ammonia + Hydrogen peroxide (R00729, EC 1.4.3.2). Catalysed by L-amino-acid oxidase: IL4I1 (102525051), 102531830, 116279810.
2) 3-(4-Hydroxyphenyl)pyruvate => Homogentisate. 3-(4-Hydroxyphenyl)pyruvate + Oxygen <=> Homogentisate + CO2 (R02521, EC 1.13.11.27). Catalysed by 4-hydroxyphenylpyruvate dioxygenase: HPD (102525465).
3) Homogentisate => 4-Maleylacetoacetate. Homogentisate + Oxygen <=> 4-Maleylacetoacetate (R02519, EC 1.13.11.5). Catalysed by homogentisate 1,2-dioxygenase: HGD (102542243).
4) 4-Maleylacetoacetate <=> 4-Fumarylacetoacetate (R03181, EC 5.2.1.2). Catalysed by maleylacetoacetate isomerase: GSTZ1 (102538503).
5) 4-Fumarylacetoacetate => Acetoacetate + Fumarate. Acetoacetate + Fumarate <=> 4-Fumarylacetoacetate + H2O (R01364, EC 3.7.1.2). Catalysed by fumarylacetoacetase: FAH (102544150).

[Catecholamine biosynthesis, tyrosine => dopamine => noradrenaline => adrenaline (module M00042, complete in this genome)]
1) L-Tyrosine => 3,4-Dihydroxy-L-phenylalanine. L-Tyrosine + Oxygen <=> 3,4-Dihydroxy-L-phenylalanine + H2O (R00731, EC 1.14.18.1). Catalysed by tyrosinase: TYR (102543612). Alternatively: Tetrahydrobiopterin + L-Tyrosine + Oxygen <=> 3,4-Dihydroxy-L-phenylalanine + Dihydrobiopterin + H2O (R01815, EC 1.14.16.2). Catalysed by tyrosine 3-monooxygenase: TH (102544796).
2) 3,4-Dihydroxy-L-phenylalanine => Dopamine. 3,4-Dihydroxy-L-phenylalanine <=> Dopamine + CO2 (R02080, EC 4.1.1.28). Catalysed by aromatic-L-amino-acid/L-tryptophan decarboxylase: DDC (102538646).
3) Dopamine => L-Noradrenaline. Dopamine + 2 Ascorbate + Oxygen <=> L-Noradrenaline + 2 Monodehydroascorbate + H2O (R02535, EC 1.14.17.1). Catalysed by dopamine beta-monooxygenase: DBH (102534249).
4) L-Noradrenaline => L-Adrenaline. S-Adenosyl-L-methionine + L-Noradrenaline <=> S-Adenosyl-L-homocysteine + L-Adrenaline (R02533, EC 2.1.1.28). Catalysed by phenylethanolamine N-methyltransferase: PNMT (102539133).

[Thyroid hormone biosynthesis, tyrosine => triiodothyronine/thyroxine (module M00043, complete in this genome)]
1) L-Tyrosine => 3-Iodo-L-tyrosine. Hydroiodic acid + 3-Iodo-L-tyrosine <=> Iodine + L-Tyrosine (R03539, EC 1.11.1.8). Catalysed by thyroid peroxidase: TPO (102531846).
2) 3-Iodo-L-tyrosine => 3,5-Diiodo-L-tyrosine. Hydroiodic acid + 3,5-Diiodo-L-tyrosine <=> 3-Iodo-L-tyrosine + Iodine (R03973, EC 1.11.1.8). Catalysed by thyroid peroxidase: TPO.
3) 3,5-Diiodo-L-tyrosine => Triiodothyronine. 3-Iodo-L-tyrosine + 3,5-Diiodo-L-tyrosine + Hydrogen peroxide <=> Triiodothyronine + Dehydroalanine + 2 H2O (R03953, EC 1.11.1.8). Catalysed by thyroid peroxidase: TPO.
4) From the product of step 2: 3,5-Diiodo-L-tyrosine => Thyroxine. 2 3,5-Diiodo-L-tyrosine + Hydrogen peroxide <=> Thyroxine + Dehydroalanine + 2 H2O (R03208, EC 1.11.1.8). Catalysed by thyroid peroxidase: TPO.

[Further reactions]
- 3,4-Dihydroxyphenylacetaldehyde => 3,4-Dihydroxyphenylacetate. 3,4-Dihydroxyphenylacetaldehyde + NAD+ + H2O <=> 3,4-Dihydroxyphenylacetate + NADH + H+ (R03300, EC 1.2.1.5). Catalysed by aldehyde dehydrogenase (NAD(P)+): ALDH3B2 (102539021), ALDH3A1 (102542264).
- 3,4-Dihydroxyphenylacetate => Homovanillate. S-Adenosyl-L-methionine + 3,4-Dihydroxyphenylacetate <=> S-Adenosyl-L-homocysteine + Homovanillate (R03304, EC 2.1.1.6). Catalysed by catechol O-methyltransferase: COMT (102528864), TOMT (107033453).
- 3,4-Dihydroxyphenylacetaldehyde => 3,4-Dihydroxyphenylacetate. 3,4-Dihydroxyphenylacetaldehyde + NADP+ + H2O <=> 3,4-Dihydroxyphenylacetate + NADPH + H+ (R03302, EC 1.2.1.5). Catalysed by aldehyde dehydrogenase (NAD(P)+): ALDH3B2, ALDH3A1.
- 5,6-Dihydroxyindole-2-carboxylate => 5,6-Indolequinone-2-carboxylic acid. 2 5,6-Dihydroxyindole-2-carboxylate + Oxygen <=> 2 5,6-Indolequinone-2-carboxylic acid + 2 H2O (R08965, EC 1.14.18.-). Catalysed by tyrosinase-related protein 1: TYRP1 (102527149).
- 5,6-Dihydroxyindole => Indole-5,6-quinone. 2 5,6-Dihydroxyindole + Oxygen <=> 2 Indole-5,6-quinone + 2 H2O (R04884, EC 1.14.18.1). Catalysed by tyrosinase: TYR.
- L-Tyrosine => Tyramine. L-Tyrosine <=> Tyramine + CO2 (R00736, EC 4.1.1.28). Catalysed by aromatic-L-amino-acid/L-tryptophan decarboxylase: DDC.
- Tyramine => 4-Hydroxyphenylacetaldehyde. Tyramine + H2O + Oxygen <=> 4-Hydroxyphenylacetaldehyde + Ammonia + Hydrogen peroxide (R02382, EC 1.4.3.21, 1.4.3.4). Catalysed by monoamine oxidase: MAOA (102543584), MAOB (102543830); primary-amine oxidase: AOC2 (102534552).
- 4-Hydroxyphenylacetaldehyde <=> 4-Hydroxyphenylacetate. 4-Hydroxyphenylacetaldehyde + NAD+ + H2O <=> 4-Hydroxyphenylacetate + NADH + H+ (R02695, EC 1.2.1.5). Catalysed by aldehyde dehydrogenase (NAD(P)+): ALDH3B2, ALDH3A1.
- 3-Fumarylpyruvate => Pyruvate + Fumarate. 3-Fumarylpyruvate + H2O <=> Fumarate + Pyruvate (R01085, EC 3.7.1.5). Catalysed by acylpyruvate hydrolase: 102543143, FAHD1 (102543373).
- Gentisate aldehyde => 2,5-Dihydroxybenzoate. 2,5-Dihydroxybenzoate + Hydrogen peroxide <=> Gentisate aldehyde + Oxygen + H2O (R02657, EC 1.2.3.1). Catalysed by aldehyde oxidase: 102539001, 102539248, AOX1 (102539743).
- 4-Hydroxyphenylacetaldehyde <=> 4-Hydroxyphenylacetate. 4-Hydroxyphenylacetaldehyde + NADP+ + H2O <=> 4-Hydroxyphenylacetate + NADPH + H+ (R02697, EC 1.2.1.5). Catalysed by aldehyde dehydrogenase (NAD(P)+): ALDH3B2, ALDH3A1.
- L-Tyrosine => Dopaquinone. 3,4-Dihydroxy-L-phenylalanine + L-Tyrosine + Oxygen <=> Dopaquinone + 3,4-Dihydroxy-L-phenylalanine + H2O (R02078, EC 1.14.18.1). Catalysed by tyrosinase: TYR.
- 3-(4-Hydroxyphenyl)pyruvate <=> 2-Hydroxy-3-(4-hydroxyphenyl)propenoate (R03342, EC 5.3.2.1). Catalysed by phenylpyruvate tautomerase: MIF (102526473).
- Dopamine => 3,4-Dihydroxyphenylacetaldehyde. Dopamine + H2O + Oxygen <=> 3,4-Dihydroxyphenylacetaldehyde + Ammonia + Hydrogen peroxide (R04300, EC 1.4.3.21, 1.4.3.4). Catalysed by monoamine oxidase: MAOA, MAOB; primary-amine oxidase: AOC2.
- Dopamine => 3-Methoxytyramine. S-Adenosyl-L-methionine + Dopamine <=> S-Adenosyl-L-homocysteine + 3-Methoxytyramine (R04301, EC 2.1.1.6). Catalysed by catechol O-methyltransferase: COMT, TOMT.
- 3-Methoxytyramine => 3-Methoxy-4-hydroxyphenylacetaldehyde. 3-Methoxytyramine + H2O + Oxygen <=> 3-Methoxy-4-hydroxyphenylacetaldehyde + Hydrogen peroxide + Ammonia (R04890, EC 1.4.3.4). Catalysed by monoamine oxidase: MAOA, MAOB.
- 3-Methoxy-4-hydroxyphenylacetaldehyde => Homovanillate. 3-Methoxy-4-hydroxyphenylacetaldehyde + NAD+ + H2O <=> Homovanillate + NADH + H+ (R04888, EC 1.2.1.5). Catalysed by aldehyde dehydrogenase (NAD(P)+): ALDH3B2, ALDH3A1.
- 3-Methoxy-4-hydroxyphenylacetaldehyde => Homovanillate. 3-Methoxy-4-hydroxyphenylacetaldehyde + NADP+ + H2O <=> Homovanillate + NADPH + H+ (R04889, EC 1.2.1.5). Catalysed by aldehyde dehydrogenase (NAD(P)+): ALDH3B2, ALDH3A1.
- L-Noradrenaline => 3,4-Dihydroxymandelaldehyde. L-Noradrenaline + H2O + Oxygen <=> 3,4-Dihydroxymandelaldehyde + Ammonia + Hydrogen peroxide (R02532, EC 1.4.3.4). Catalysed by monoamine oxidase: MAOA, MAOB.
- 3,4-Dihydroxymandelaldehyde <=> 3,4-Dihydroxymandelate. 3,4-Dihydroxymandelaldehyde + NAD+ + H2O <=> 3,4-Dihydroxymandelate + NADH + H+ (R04882, EC 1.2.1.5). Catalysed by aldehyde dehydrogenase (NAD(P)+): ALDH3B2, ALDH3A1.
- 3,4-Dihydroxymandelate <=> 3-Methoxy-4-hydroxymandelate. S-Adenosyl-L-methionine + 3,4-Dihydroxymandelate <=> S-Adenosyl-L-homocysteine + 3-Methoxy-4-hydroxymandelate (R04887, EC 2.1.1.6). Catalysed by catechol O-methyltransferase: COMT, TOMT.
- 3,4-Dihydroxymandelaldehyde <=> 3,4-Dihydroxymandelate. 3,4-Dihydroxymandelaldehyde + NADP+ + H2O <=> 3,4-Dihydroxymandelate + NADPH + H+ (R04883, EC 1.2.1.5). Catalysed by aldehyde dehydrogenase (NAD(P)+): ALDH3B2, ALDH3A1.
- L-Noradrenaline => L-Normetanephrine. S-Adenosyl-L-methionine + L-Noradrenaline <=> S-Adenosyl-L-homocysteine + L-Normetanephrine (R02534, EC 2.1.1.6). Catalysed by catechol O-methyltransferase: COMT, TOMT.
- L-Normetanephrine => 3-Methoxy-4-hydroxyphenylglycolaldehyde. L-Normetanephrine + H2O + Oxygen <=> 3-Methoxy-4-hydroxyphenylglycolaldehyde + Ammonia + Hydrogen peroxide (R04893, EC 1.4.3.4). Catalysed by monoamine oxidase: MAOA, MAOB.
- 3-Methoxy-4-hydroxyphenylglycolaldehyde => 3-Methoxy-4-hydroxymandelate. 3-Methoxy-4-hydroxyphenylglycolaldehyde + NAD+ + H2O <=> 3-Methoxy-4-hydroxymandelate + NADH + H+ (R04891, EC 1.2.1.5). Catalysed by aldehyde dehydrogenase (NAD(P)+): ALDH3B2, ALDH3A1.
- 3-Methoxy-4-hydroxyphenylglycolaldehyde => 3-Methoxy-4-hydroxymandelate. 3-Methoxy-4-hydroxyphenylglycolaldehyde + NADP+ + H2O <=> 3-Methoxy-4-hydroxymandelate + NADPH + H+ (R04892, EC 1.2.1.5). Catalysed by aldehyde dehydrogenase (NAD(P)+): ALDH3B2, ALDH3A1.
- L-Adrenaline => 3,4-Dihydroxymandelaldehyde. L-Adrenaline + H2O + Oxygen <=> 3,4-Dihydroxymandelaldehyde + Methylamine + Hydrogen peroxide (R02919, EC 1.4.3.4). Catalysed by monoamine oxidase: MAOA, MAOB.
- L-Adrenaline => L-Metanephrine. S-Adenosyl-L-methionine + L-Adrenaline <=> S-Adenosyl-L-homocysteine + L-Metanephrine (R02920, EC 2.1.1.6). Catalysed by catechol O-methyltransferase: COMT, TOMT.
- L-Metanephrine => 3-Methoxy-4-hydroxyphenylglycolaldehyde. L-Metanephrine + H2O + Oxygen <=> 3-Methoxy-4-hydroxyphenylglycolaldehyde + Hydrogen peroxide + Methylamine (R04894, EC 1.4.3.4). Catalysed by monoamine oxidase: MAOA, MAOB.
- 3,4-Dihydroxyphenylethyleneglycol <=> 3,4-Dihydroxymandelaldehyde. 3,4-Dihydroxyphenylethyleneglycol + NAD+ <=> 3,4-Dihydroxymandelaldehyde + NADH + H+ (R04880, EC 1.1.1.1). Catalysed by S-(hydroxymethyl)glutathione dehydrogenase / alcohol dehydrogenase: ADH5 (102529584); alcohol dehydrogenase 1/7: 102528531; alcohol dehydrogenase 6: ADH6 (102529044); alcohol dehydrogenase 4: ADH4 (102529320).
- 3,4-Dihydroxyphenylethyleneglycol => 3-Methoxy-4-hydroxyphenylethyleneglycol. S-Adenosyl-L-methionine + 3,4-Dihydroxyphenylethyleneglycol <=> S-Adenosyl-L-homocysteine + 3-Methoxy-4-hydroxyphenylethyleneglycol (R04881, EC 2.1.1.6). Catalysed by catechol O-methyltransferase: COMT, TOMT.

[Modules complete in this genome]
- Thyroid hormone biosynthesis, tyrosine => triiodothyronine/thyroxine (M00043)
- Catecholamine biosynthesis, tyrosine => dopamine => noradrenaline => adrenaline (M00042)
- Tyrosine degradation, tyrosine => homogentisate (M00044)
